Organism: Daucus carota subsp. Sativus
Source: CarrotCyc enzyme list, placed on PMN pathways by enzyme name (computationally predicted pathway/genome database)

Steps:
1. a tRNAglu + L-glutamate + ATP => an L-glutamyl-[tRNAGlu] + diphosphate + AMP (EC 6.1.1.17)
   no enzyme is linked to this step in the database
2. an L-glutamyl-[tRNAGlu] + NADPH + H+ => (S)-4-amino-5-oxopentanoate + NADP+ + a tRNAglu (EC 1.2.1.70)
   enzyme: glutamyl-tRNA reductase, encoded by DCAR_020032, DCAR_029184, DCAR_030362, DCAR_009549
3. (S)-4-amino-5-oxopentanoate => 5-aminolevulinate (EC 5.4.3.8)
   enzyme: glutamate-1-semialdehyde aminotransferase, encoded by DCAR_021646
4. 2 5-aminolevulinate => H+ + 2 H2O + porphobilinogen (EC 4.2.1.24)
   enzyme: porphobilinogen synthase, encoded by DCAR_016682
5. 4 porphobilinogen + H2O => preuroporphyrinogen + 4 ammonium (EC 2.5.1.61)
   enzyme: hydroxymethylbilane synthase, encoded by DCAR_013737
6. preuroporphyrinogen => uroporphyrinogen-III + H2O (EC 4.2.1.75)
   enzyme: uroporphyrinogen-III synthase, encoded by DCAR_019467
7. uroporphyrinogen-III + 4 H+ => coproporphyrinogen III + 4 CO2 (EC 4.1.1.37)
   enzyme: uroporphyrinogen decarboxylase, encoded by DCAR_021024, DCAR_024057
8. coproporphyrinogen III + dioxygen + 2 H+ => protoporphyrinogen IX + 2 CO2 + 2 H2O (EC 1.3.3.3)
   enzyme: coproporphyrinogen III oxidase, encoded by DCAR_024972
9. protoporphyrinogen IX + 3 dioxygen => protoporphyrin IX + 3 hydrogen peroxide (EC 1.3.3.4)
   enzyme: protoporphyrinogen oxidase, encoded by DCAR_005171, DCAR_002940, DCAR_021768
10. protoporphyrin IX + Fe2+ => protoheme + 2 H+ (EC 4.98.1.1; location: periplasm (sensu Gram-negative Bacteria), cytosol)
   enzyme: ferrochelatase, encoded by DCAR_000792, DCAR_004442, DCAR_023536, DCAR_026834

Genes (18): DCAR_020032, DCAR_029184, DCAR_030362, DCAR_009549, DCAR_021646, DCAR_016682, DCAR_013737, DCAR_019467, DCAR_021024, DCAR_024057, DCAR_024972, DCAR_005171, DCAR_002940, DCAR_021768, DCAR_000792, DCAR_004442, DCAR_023536, DCAR_026834

This is the pathway superpathay of heme b biosynthesis from glutamate

Identifier: PWY-5918
Pathway class: Heme b Biosynthesis
Sub-pathways: heme b biosynthesis I (aerobic); tetrapyrrole biosynthesis I (from glutamate)
Linked pathways: L-glutamate -> L-glutamate Biosynthesis
Evidence in the reference record: computational

Summary (from the reference record of this pathway):
Heme (protoheme, heme b) is an iron-containing prosthetic group found in many essential proteins including cytochromes and heme-containing globins. In addition to its role in oxidative metabolism, heme also functions as a regulatory molecule in transcription, translation, protein targeting, protein stability, and cellular differentiation. Heme is a porphyrin member of the cyclic tetrapyrroles. Even though it is biosynthesized as protoheme, different derivatives of protoheme can be formed that differ in modifications to the porphyrin ring, including how it is bound to the protein, such as heme o, heme a, heme c, and heme d. The protoheme biosynthetic pathway shown here is found in some bacteria (including Escherichia coli), archaea, and plants. In these organisms the tetrapyrrole biosynthesis pathway starts with glutamate (see above and tetrapyrrole biosynthesis I (from glutamate)). In many other organisms, including animals, fungi, apicomplexan protozoa (such as the malaria parasite Plasmodium falciparum [PMID 15144063]), and members of the α-proteobacteria, the tetrapyrrole biosynthesis pathway starts with glycine and succinyl-CoA. Both the glycine and glutamate pathways are present in the chloroplast-containing Euglena gracilis (reviewed in [PMID 13680202, 15576047, 12051904, 16093570]).
